# Tslp
Organism: Mus musculus (translated from human by orthology)
Identifier: Q9JIE6
Protein name: Thymic stromal lymphopoietin

Regulation collected from pathway and interaction resources:
1. Signalling regulators without a cited paper, each activates Tslp: Cd40lg, Il4 [Wang]
2. Signalling regulators without a cited paper, each inhibits Tslp: Tnfsf4 [Wang]
3. Jun (Transcription factor Jun) induces transcription of Tslp [NTNU.Curated; PMID 20656951, 21148792]
4. Bcl11b (B-cell lymphoma/leukemia 11B) induces transcription of Tslp [ExTRI, NTNU.Curated; PMID 23284675]
5. Nfkb1 (Nuclear factor NF-kappa-B p105 subunit) induces transcription of Tslp [TRRUST, DoRothEA confidence D; PMID 22270071]
6. Rela (Transcription factor p65) induces transcription of Tslp [TRRUST, DoRothEA confidence D; PMID 22270071]
7. Binding partners, no direction known: App [HINT, InnateDB; PMID 21244100, 21832049]; Ikbkg [InnateDB, Lit-BM-17; PMID 20098747]